Pectin degradation in Rhizosphaericola mali

Class: Glycan metabolism. Proteins placed by automatic annotation (unreviewed entries).

Sub-pathway: 2-dehydro-3-deoxy-D-gluconate from pectin
Step 1 of 5: pectinesterase (EC 3.1.1.11). Genes: E0W69_009110 (A0A5P2FZ27), E0W69_009115 (A0A5P2FZZ6)
  [(1->4)-alpha-D-galacturonosyl methyl ester](n) + n H2O = [(1->4)-alpha-D-galacturonosyl](n) + n methanol + n H(+) [RHEA:22380]
Step 4 of 5: 5-dehydro-4-deoxy-D-glucuronate isomerase (EC 5.3.1.17). Genes: kduI (E0W69_003730, A0A5P2G3Y7)
  5-dehydro-4-deoxy-D-glucuronate = 3-deoxy-D-glycero-2,5-hexodiulosonate [RHEA:23896]
